Clusters of the STRING functional association network
Organism: Glycine max
Each line gives the genes, then the name.

LOC100806059, A0A0R0J008, K7K4F2_SOYBN, K7KEE1_SOYBN, K7LN08_SOYBN -> Mixed, incl. Signal peptide peptidase, and SUMO-specific endopeptidase activity
A0A0R0ER42, LOC100811800, A0A0R0I641, bZIP10, I1L3L5_SOYBN, K7L9B0_SOYBN -> Mixed, incl. Transcription factor RADIALIS-like, and Plant bZIP transcription factors
LOC100813397, I1LL61_SOYBN, I1LQV9_SOYBN, I1LTQ3_SOYBN, I1ML12_SOYBN -> Mixed, incl. 5-adenylylsulfate reductase-like 5/7, and BRO1 domain-containing protein BROX
A0A0R0FDG4, A0A0R0H5T0, A0A0R0IXM7, A0A0R0LIK1, K7MU79_SOYBN -> Mixed, incl. Virus X resistance protein-like, coiled-coil domain, and Divergent subfamily of APPLE domains
A0A0R0E7N6, A0A0R0IGJ1, A0A0R0JLP6, I1JMI7_SOYBN, I1KJC4_SOYBN, I1KYV5_SOYBN, I1L9B6_SOYBN, I1LCT8_SOYBN, I1N9A1_SOYBN, K7K912_SOYBN, K7KD77_SOYBN, K7KE43_SOYBN, K7KX97_SOYBN, K7LD54_SOYBN, K7LKI9_SOYBN, K7LM44_SOYBN, K7MRP7_SOYBN, K7N5E5_SOYBN -> Mixed, incl. Plant-type cell wall modification, and PUCC protein
A0A0R0EE57, A0A0R0G9C9, A0A0R0GEE9, A0A0R0HPT9, A0A0R0JNM4, A0A0R0JQH9, A0A0R0KSG2, A0A368UJV1, A0A368UN36, WNK8, C6T043_SOYBN, C6TKG2_SOYBN, BZIP107, PDR12, I1JQK7_SOYBN, I1K0J5_SOYBN, I1K6Y3_SOYBN, I1KM40_SOYBN, I1KZJ8_SOYBN, I1LBA3_SOYBN, I1MUW2_SOYBN, I1MVI9_SOYBN, I1N035_SOYBN, SBT1_SOYBN, I1N5D8_SOYBN, I1N976_SOYBN, I1NAC2_SOYBN, I1NBX1_SOYBN, I1ND72_SOYBN, K7KGM5_SOYBN, K7KKU0_SOYBN, PROPEP890, K7LGV3_SOYBN, K7LI90_SOYBN, PROPEP914, CYP93A1 -> Mixed, incl. Lysosomal transport, and Alpha-N-acetylglucosaminidase
A0A0R0EE57, A0A0R0G9C9, WNK8, C6T043_SOYBN, C6TKG2_SOYBN, BZIP107, PDR12, I1JQK7_SOYBN, I1K0J5_SOYBN, I1LBA3_SOYBN, I1MUW2_SOYBN, I1MVI9_SOYBN, I1N035_SOYBN, SBT1_SOYBN, I1N976_SOYBN, PROPEP890, PROPEP914, CYP93A1 -> Mixed, incl. Regulation of signaling receptor activity, and Phytosulfokine
C6T043_SOYBN, C6TKG2_SOYBN, BZIP107, I1JQK7_SOYBN, I1LBA3_SOYBN -> Regulation of signaling receptor activity, and Phytosulfokine
A0A0R0E7N6, A0A0R0JLP6, I1JMI7_SOYBN, I1KYV5_SOYBN, I1L9B6_SOYBN, I1LCT8_SOYBN, I1N9A1_SOYBN, K7LD54_SOYBN, K7LKI9_SOYBN, K7LM44_SOYBN, K7MRP7_SOYBN, K7N5E5_SOYBN -> Mixed, incl. Dynamin GTPase effector domain, and Plant-type cell wall modification
PDR12, SBT1_SOYBN, I1N976_SOYBN, PROPEP914, CYP93A1 -> Isoflavonoid biosynthesis, and ATP-binding cassette transporter, PDR-like subfamily G, domain 1
I1JMI7_SOYBN, I1KYV5_SOYBN, I1L9B6_SOYBN, I1N9A1_SOYBN, K7LKI9_SOYBN, K7MRP7_SOYBN -> Dynamin GTPase effector domain, and GDSL-like Lipase/Acylhydrolase
A0A0R0GEE9, A0A0R0JNM4, A0A0R0JQH9, A0A0R0KSG2, A0A368UJV1, A0A368UN36, I1KM40_SOYBN, I1KZJ8_SOYBN, I1N5D8_SOYBN, I1NBX1_SOYBN, I1ND72_SOYBN, K7KGM5_SOYBN, K7KKU0_SOYBN, K7LGV3_SOYBN, K7LI90_SOYBN -> Mixed, incl. Alpha-N-acetylglucosaminidase, and Heparan-alpha-glucosaminide N-acetyltransferase, catalytic domain
A0A0R0JNM4, A0A0R0JQH9, A0A0R0KSG2, I1KZJ8_SOYBN, I1N5D8_SOYBN, I1NBX1_SOYBN, I1ND72_SOYBN, K7KGM5_SOYBN, K7LGV3_SOYBN, K7LI90_SOYBN -> Heparan-alpha-glucosaminide N-acetyltransferase, catalytic domain, and Alpha-N-acetylglucosaminidase
A0A0R0JNM4, I1KZJ8_SOYBN, I1NBX1_SOYBN, K7LGV3_SOYBN, K7LI90_SOYBN -> Alpha-N-acetylglucosaminidase, tim-barrel domain, and Heparan-alpha-glucosaminide N-acetyltransferase, catalytic domain
A0A0R0EP30, LOC100527025, A0A0R0H8S0, LOC100778465, A0A0R0KSW9, C6T1Z2_SOYBN, I1JK60_SOYBN, I1JRA8_SOYBN, I1JWU2_SOYBN, I1K6Z9_SOYBN, I1KCU0_SOYBN, I1KHC5_SOYBN, I1LT08_SOYBN, I1MK12_SOYBN, I1MKV6_SOYBN, I1MTU4_SOYBN, I1N8E9_SOYBN, I1N8F5_SOYBN, K7LBG2_SOYBN, K7LBW3_SOYBN, K7MZX4_SOYBN -> Mixed, incl. Regulation of signaling receptor activity, and Glycosyl hydrolase family 10
A0A0R0EP30, A0A0R0H8S0, A0A0R0KSW9, C6T1Z2_SOYBN, I1JRA8_SOYBN, I1K6Z9_SOYBN, I1KHC5_SOYBN, I1LT08_SOYBN, I1MK12_SOYBN, K7LBG2_SOYBN, K7LBW3_SOYBN, K7MZX4_SOYBN -> Mixed, incl. Regulation of signaling receptor activity, and Glycosyl hydrolase family 10
A0A0R0EP30, A0A0R0H8S0, A0A0R0KSW9, I1JRA8_SOYBN, I1LT08_SOYBN, K7LBG2_SOYBN, K7MZX4_SOYBN -> Regulation of signaling receptor activity, and Receptor-like protein kinase ANXUR1-like
LOC100778465, I1JK60_SOYBN, I1JWU2_SOYBN, I1KCU0_SOYBN, I1MKV6_SOYBN, I1MTU4_SOYBN, I1N8F5_SOYBN -> Uncharacterized
A0A0R0GEV4, A0A0R0IM07, LOC100790541, A0A368UGZ9, C6T1Q6_SOYBN, E9L550_SOYBN, I1JAV4_SOYBN, I1JY68_SOYBN, I1KMZ0_SOYBN, I1KWQ4_SOYBN, I1LE76_SOYBN, I1NGB4_SOYBN, K7KR36_SOYBN, K7KV46_SOYBN, K7L6Q6_SOYBN, K7LMB4_SOYBN, K7M0Q9_SOYBN -> Mixed, incl. Regulation of asymmetric cell division, and Amidohydrolase 3
A0A0R0GEV4, LOC100790541, A0A368UGZ9, E9L550_SOYBN, I1JAV4_SOYBN, I1KMZ0_SOYBN, I1LE76_SOYBN, I1NGB4_SOYBN, K7KR36_SOYBN, K7L6Q6_SOYBN, K7LMB4_SOYBN, K7M0Q9_SOYBN -> Mixed, incl. Amidohydrolase 3, and The fantastic four family
A0A368UGZ9, E9L550_SOYBN, I1KMZ0_SOYBN, K7KR36_SOYBN, K7L6Q6_SOYBN -> CLAVATA3/ESR (CLE)-related protein 9/10/11/12/13, and Regulation of asymmetric cell division
A0A0R0GEV4, I1LE76_SOYBN, I1NGB4_SOYBN, K7LMB4_SOYBN, K7M0Q9_SOYBN -> Amidohydrolase 3, and The fantastic four family
A0A0R0F3H6, LOC100805659, A0A0R0GJP9, A0A0R0IJW2, A0A0R0J4H4, LOC100793818, LOC100792013, LOC100820527, PT12, C6T0E5_SOYBN, C6T4F0_SOYBN, EU3, C6TER9_SOYBN, I1J753_SOYBN, I1JC52_SOYBN, I1JI24_SOYBN, I1JT45_SOYBN, I1JU88_SOYBN, I1KGV8_SOYBN, I1KK35_SOYBN, I1KVJ5_SOYBN, I1KVJ8_SOYBN, I1KZA3_SOYBN, I1L4Y2_SOYBN, I1L5G6_SOYBN, I1L5R7_SOYBN, I1LNR2_SOYBN, I1LP30_SOYBN, I1M206_SOYBN, I1M788_SOYBN, I1M9F2_SOYBN, I1M9F3_SOYBN, I1M9H2_SOYBN, I1MC57_SOYBN, I1MWY2_SOYBN, I1MX36_SOYBN, I1MXE5_SOYBN, I1MY18_SOYBN, I1N2M8_SOYBN, I1NIJ4_SOYBN, K7K1A3_SOYBN, K7KB53_SOYBN, K7LCA5_SOYBN, K7LIU4_SOYBN, K7M620_SOYBN, K7MC66_SOYBN, K7MN43_SOYBN, UREA_SOYBN -> Mixed, incl. Mitochondrial glycoprotein, and Nickel cation binding
A0A0R0F3H6, LOC100805659, A0A0R0GJP9, A0A0R0J4H4, LOC100793818, LOC100792013, LOC100820527, C6T0E5_SOYBN, C6T4F0_SOYBN, C6TER9_SOYBN, I1J753_SOYBN, I1JC52_SOYBN, I1JI24_SOYBN, I1JT45_SOYBN, I1JU88_SOYBN, I1KGV8_SOYBN, I1KK35_SOYBN, I1KVJ5_SOYBN, I1KVJ8_SOYBN, I1KZA3_SOYBN, I1L4Y2_SOYBN, I1L5G6_SOYBN, I1L5R7_SOYBN, I1LNR2_SOYBN, I1LP30_SOYBN, I1M206_SOYBN, I1M788_SOYBN, I1M9F2_SOYBN, I1M9F3_SOYBN, I1M9H2_SOYBN, I1MC57_SOYBN, I1MWY2_SOYBN, I1MX36_SOYBN, I1MY18_SOYBN, I1N2M8_SOYBN, I1NIJ4_SOYBN, K7K1A3_SOYBN, K7LCA5_SOYBN, K7M620_SOYBN, K7MC66_SOYBN, K7MN43_SOYBN -> Mixed, incl. Mitochondrial glycoprotein, and PPPDE peptidase domain
A0A0R0F3H6, LOC100805659, A0A0R0J4H4, LOC100793818, C6T0E5_SOYBN, C6TER9_SOYBN, I1J753_SOYBN, I1JC52_SOYBN, I1JI24_SOYBN, I1JT45_SOYBN, I1JU88_SOYBN, I1KGV8_SOYBN, I1KVJ5_SOYBN, I1KVJ8_SOYBN, I1L4Y2_SOYBN, I1L5G6_SOYBN, I1L5R7_SOYBN, I1LNR2_SOYBN, I1LP30_SOYBN, I1M206_SOYBN, I1M788_SOYBN, I1M9F2_SOYBN, I1M9F3_SOYBN, I1MC57_SOYBN, I1MWY2_SOYBN, I1MY18_SOYBN, I1NIJ4_SOYBN, K7K1A3_SOYBN, K7LCA5_SOYBN, K7MC66_SOYBN -> Mixed, incl. Mitochondrial glycoprotein, and PPPDE peptidase domain
A0A0R0F3H6, LOC100805659, A0A0R0J4H4, LOC100793818, I1J753_SOYBN, I1JC52_SOYBN, I1JT45_SOYBN, I1KGV8_SOYBN, I1KVJ5_SOYBN, I1KVJ8_SOYBN, I1L4Y2_SOYBN, I1L5G6_SOYBN, I1L5R7_SOYBN, I1LNR2_SOYBN, I1LP30_SOYBN, I1M206_SOYBN, I1M788_SOYBN, I1MC57_SOYBN, I1MY18_SOYBN, I1NIJ4_SOYBN, K7K1A3_SOYBN, K7LCA5_SOYBN, K7MC66_SOYBN -> Mixed, incl. Protein E6-like, and C-type lectin-like
A0A0R0F3H6, A0A0R0J4H4, I1J753_SOYBN, I1JT45_SOYBN, I1KGV8_SOYBN, I1KVJ5_SOYBN, I1KVJ8_SOYBN, I1L4Y2_SOYBN, I1L5G6_SOYBN, I1L5R7_SOYBN, I1LNR2_SOYBN, I1LP30_SOYBN, I1M788_SOYBN, I1MY18_SOYBN, I1NIJ4_SOYBN, K7K1A3_SOYBN, K7LCA5_SOYBN, K7MC66_SOYBN -> Mixed, incl. C-type lectin-like, and Mitochondrial glycoprotein
A0A0R0F3H6, I1J753_SOYBN, I1KVJ5_SOYBN, I1KVJ8_SOYBN, I1L5R7_SOYBN, I1LP30_SOYBN, I1M788_SOYBN, I1MY18_SOYBN, K7K1A3_SOYBN, K7LCA5_SOYBN -> Mixed, incl. UreF, and C-type lectin-like
A0A0R0F3H6, I1J753_SOYBN, I1KVJ8_SOYBN, I1LP30_SOYBN, K7K1A3_SOYBN -> Mixed, incl. Mitochondrial glycoprotein, and SOUL haem-binding protein
A0A0R0J4H4, I1L4Y2_SOYBN, I1L5G6_SOYBN, I1NIJ4_SOYBN, K7MC66_SOYBN -> Mixed, incl. C-type lectin-like, and Mitochondrial glycoprotein
C6T0E5_SOYBN, I1JU88_SOYBN, I1M9F2_SOYBN, I1M9F3_SOYBN, I1MWY2_SOYBN -> Mitochondrial glycoprotein, and PPPDE peptidase domain
A0A0R0GJP9, LOC100792013, LOC100820527, C6T4F0_SOYBN, I1KK35_SOYBN, I1KZA3_SOYBN, I1M9H2_SOYBN, I1N2M8_SOYBN, K7M620_SOYBN, K7MN43_SOYBN -> Mixed, incl. Mitochondrial glycoprotein, and Solute carrier family 35
A0A0R0GJP9, LOC100820527, C6T4F0_SOYBN, I1KZA3_SOYBN, I1M9H2_SOYBN -> Solute carrier family 35, and Mitochondrial glycoprotein
A0A0R0IJW2, PT12, EU3, I1MXE5_SOYBN, K7KB53_SOYBN, K7LIU4_SOYBN, UREA_SOYBN -> Mixed, incl. Urease active site, and UreF
A0A0R0FZ71, LOC100792771, C6SVW7_SOYBN, C6T2T0_SOYBN, I1K5P3_SOYBN, I1KLW3_SOYBN, I1KNA4_SOYBN, I1KUH3_SOYBN, I1KXC6_SOYBN, I1M4P2_SOYBN, I1MR77_SOYBN, I1N1J3_SOYBN, K7K8F7_SOYBN, K7LL05_SOYBN, K7M0W4_SOYBN, K7MQX6_SOYBN -> Mostly uncharacterized, incl. CCG-binding protein 1, and Cupin domain
LOC100792771, C6SVW7_SOYBN, C6T2T0_SOYBN, I1K5P3_SOYBN, I1KLW3_SOYBN, I1KNA4_SOYBN, I1KXC6_SOYBN, I1MR77_SOYBN, I1N1J3_SOYBN, K7K8F7_SOYBN, K7M0W4_SOYBN -> Mixed, incl. CCG-binding protein 1, and Cupin domain
LOC100792771, C6T2T0_SOYBN, I1KXC6_SOYBN, I1MR77_SOYBN, I1N1J3_SOYBN, K7M0W4_SOYBN -> Mixed, incl. Salt stress response/antifungal
A0A0R0EUP7, A0A0R0FBI3, A0A0R0GBD2, A0A0R0HFF1, A0A0R0KC21, A0A0R0KZM5, A0A368UMU8, C6T1W3_SOYBN, C6TAX7_SOYBN, I1JSE0_SOYBN, I1K9I7_SOYBN, I1LI36_SOYBN, I1LIH1_SOYBN, I1M070_SOYBN, I1M2S6_SOYBN, I1MKY3_SOYBN, I1MKY6_SOYBN, K7K7J4_SOYBN, K7KC89_SOYBN, K7KU81_SOYBN, K7KY31_SOYBN, K7L0B7_SOYBN, K7L1E0_SOYBN, K7L327_SOYBN, K7L8P7_SOYBN, K7M7T2_SOYBN, K7MDN5_SOYBN, K7MUV5_SOYBN -> Mixed, incl. Dehydrin HIRD11-like, and Protein Networked (NET), actin-binding (NAB) domain
A0A0R0EUP7, A0A0R0FBI3, A0A0R0GBD2, A0A0R0KZM5, A0A368UMU8, C6T1W3_SOYBN, C6TAX7_SOYBN, I1LI36_SOYBN, I1M070_SOYBN, I1M2S6_SOYBN, I1MKY3_SOYBN, I1MKY6_SOYBN, K7K7J4_SOYBN, K7KU81_SOYBN, K7KY31_SOYBN, K7L327_SOYBN, K7L8P7_SOYBN, K7M7T2_SOYBN, K7MDN5_SOYBN -> Mixed, incl. Dehydrin HIRD11-like, and Protein E6-like
A0A0R0EUP7, A0A0R0GBD2, A0A0R0KZM5, A0A368UMU8, I1LI36_SOYBN, I1M070_SOYBN, I1M2S6_SOYBN, K7K7J4_SOYBN, K7KU81_SOYBN, K7KY31_SOYBN, K7L327_SOYBN, K7L8P7_SOYBN, K7MDN5_SOYBN -> Mixed, incl. Protein E6-like, and NLI interacting factor-like phosphatase
